Organism: Desulfurispirillum indicum S5. Proteins placed by automatic annotation (unreviewed entries).

Member: fructose-bisphosphatase (EC 3.1.3.11). Genes: fbp (Selin_1749, E6W158)
  beta-D-fructose 1,6-bisphosphate + H2O = beta-D-fructose 6-phosphate + phosphate [RHEA:11064]
Member: glucose-6-phosphate isomerase (EC 5.3.1.9). Genes: pgi (Selin_1312, E6W5L6)
  alpha-D-glucose 6-phosphate = beta-D-fructose 6-phosphate [RHEA:11816]
Member: triose-phosphate isomerase (EC 5.3.1.1). Genes: tpiA (Selin_0130, E6W5F7)
  D-glyceraldehyde 3-phosphate = dihydroxyacetone phosphate [RHEA:18585]
Member: phosphoenolpyruvate carboxykinase (ATP) (EC 4.1.1.49). Genes: pckA (Selin_0450, E6W077)
  oxaloacetate + ATP = phosphoenolpyruvate + ADP + CO2 [RHEA:18617]

Pathway: gluconeogenesis (carbohydrate biosynthesis) in Desulfurispirillum indicum S5.
